A KEGG organism pathway
Organism: Flavobacterium sangjuense (Prokaryotes > Bacteria > Bacteroidota > Flavobacterium)
The steps and any description are KEGG's general ones. This genome's genes are matched to them by orthology.

Reaction sequence 1 (genes listed for only part of it)
1) Acetyl-CoA + Oxaloacetate <=> Citrate. Citrate + CoA <=> Acetyl-CoA + H2O + Oxaloacetate (R00351, EC 2.3.3.1). Catalysed by citrate synthase: gltA2 (GS03_01445).
2) Citrate <=> cis-Aconitate. Citrate <=> cis-Aconitate + H2O (R01325, EC 4.2.1.3). Catalysed by aconitate hydratase A / 2-methylisocitrate dehydratase: acn (GS03_00045).
3) cis-Aconitate <=> Isocitrate. Isocitrate <=> cis-Aconitate + H2O (R01900, EC 4.2.1.3). Catalysed by aconitate hydratase A / 2-methylisocitrate dehydratase: acn.
4) Isocitrate => Glyoxylate. Reaction R00479. No gene is listed for this step.
5) Acetyl-CoA + Glyoxylate => (S)-Malate. Reaction R00472 or R00473 then R10612. No gene is listed for this step.
6) (S)-Malate <=> Oxaloacetate. (S)-Malate + NAD+ <=> Oxaloacetate + NADH + H+ (R00342, EC 1.1.1.37). Catalysed by malate dehydrogenase: mdh (GS03_01334).

Reaction sequence 2 (genes listed for only part of it)
1) Propanoyl-CoA => (S)-Methylmalonyl-CoA. Reaction R01859. No gene is listed for this step.
2) (S)-Methylmalonyl-CoA => (R)-Methylmalonyl-CoA. (R)-Methylmalonyl-CoA <=> (S)-Methylmalonyl-CoA (R02765, EC 5.1.99.1). Catalysed by methylmalonyl-CoA/ethylmalonyl-CoA epimerase: GS03_00442.
3) (R)-Methylmalonyl-CoA <=> Succinyl-CoA (R00833, EC 5.4.99.2). Catalysed by methylmalonyl-CoA mutase: GS03_02077, mutB (GS03_02078).

Further reactions
  Acetyl-CoA => Acetoacetyl-CoA. 2 Acetyl-CoA <=> CoA + Acetoacetyl-CoA (R00238, EC 2.3.1.9). Catalysed by acetyl-CoA C-acetyltransferase: phaA (GS03_01973).
  (2S)-Ethylmalonyl-CoA <=> (2R)-Ethylmalonyl-CoA (R09979, EC 5.1.99.1). Catalysed by methylmalonyl-CoA/ethylmalonyl-CoA epimerase: GS03_00442.
  Glycine => L-Serine. 5,10-Methylenetetrahydrofolate + Glycine + H2O <=> Tetrahydrofolate + L-Serine (R00945, EC 2.1.2.1). Catalysed by glycine hydroxymethyltransferase: glyA (GS03_02186).
  Glycine => Ammonia. Glycine + Tetrahydrofolate + NAD+ <=> 5,10-Methylenetetrahydrofolate + Ammonia + CO2 + NADH + H+ (R01221, EC 1.4.1.27). Catalysed by glycine cleavage system P protein (glycine dehydrogenase): gcvP (GS03_01149); dihydrolipoyl dehydrogenase: lpdC (GS03_01968), GS03_02330; glycine cleavage system T protein (aminomethyltransferase): gcvT (GS03_02189); glycine cleavage system H protein: gcvH (GS03_00302).
  L-Glutamate => L-Glutamine. ATP + L-Glutamate + Ammonia <=> ADP + Orthophosphate + L-Glutamine (R00253, EC 6.3.1.2). Catalysed by glutamine synthetase: glnII (GS03_01273), glnA (GS03_01274).
  Acetate => Acetyl-CoA. ATP + Acetate + CoA <=> AMP + Diphosphate + Acetyl-CoA (R00235, EC 6.2.1.1). Catalysed by acetyl-CoA synthetase: acsA (GS03_02239).
  4-Hydroxy-2-oxoglutarate <=> Pyruvate + Glyoxylate (R00470, EC 4.1.3.42). Catalysed by 2-dehydro-3-deoxyphosphogluconate aldolase / (4S)-4-hydroxy-2-oxoglutarate aldolase: GS03_02416.
  N-Formylderivatives => Formate. 10-Formyltetrahydrofolate + H2O <=> Formate + Tetrahydrofolate (R00944, EC 3.5.1.10). Catalysed by formyltetrahydrofolate deformylase: purU (GS03_01877).

The pathway described above: Glyoxylate and dicarboxylate metabolism - Flavobacterium sangjuense
KEGG pathway fsn00630
Class: Metabolism > Carbohydrate metabolism

Modules complete in this genome
  Glycine cleavage system (M00621)
